Upstream protein: Trim63
Organism: Rattus norvegicus (translated from human by orthology)
Modification: phosphorylation
Evidence: text mining, prediction, high-throughput screens or automatic expansion of pathway diagrams; not curated as such by hand; the effect may be indirect
Protein name: E3 ubiquitin-protein ligase TRIM63

Proteins and sites reported downstream:
Mtor: Ser2448 [REACH; PMID 23342114]